Organism: Rattus norvegicus (translated from human by orthology)
Evidence: text mining, prediction, high-throughput screens or automatic expansion of pathway diagrams; not curated as such by hand

Text-mined or predicted regulation:
- Transcription factors without a cited paper, each regulates transcription of [this gene product]: A6K0R2, Nfkb2, Terf1 [ReMap, DoRothEA confidence D]; E2f2, Myc [RegNetwork, TRED, DoRothEA confidence D]; Ebf1, Nfkb1 [ENCODE-proximal]; Ets1, Gata3, Spi1, Tal1, Tfap2c [PAZAR, DoRothEA confidence D]; Fos, Gata2 [ENCODE-proximal, PAZAR, DoRothEA confidence D]

Target: Arl6ip5
Identifier: Q9ES40
Protein name: PRA1 family protein 3